Organism: Olea europaea
Source: MapMan bin assignment (PLAZA 5.0)

Genes assigned to this bin (1):
- Oeu022870.1

MapMan bin: Cell cycle organisation > organelle division > plastid division > thylakoid integrity regulatory factor (FZL)
Identifier: 13.6.1.7
Parent bin: Cell cycle organisation > organelle division > plastid division
